# Phototransduction - Colius striatus (speckled mousebird)
KEGG pathway csti04744
Organism: Colius striatus (speckled mousebird) (Eukaryotes > Animals > Birds > other Telluraves)
Genes are placed on KEGG's reference pathway by orthology. The organism may not use every step.
Class: Organismal Systems > Sensory system

Interactions and regulation (reference wiring, genes placed by orthology):
  Key: -> activation, -| inhibition, => induced expression, =| repressed expression, --- binding, -+- dissociation, ..> indirect effect, -/- lost interaction, ... state change.
  Calcium cation --- GUCA1C group (GUCA1C, GUCA1B, GUCA1A, 104556385 [GUCA1])
  Calcium cation --- CALML4 group (CALML4, CALM2, CALM1, 104555353 [CALM])
  CALML4 group -| CNGA1
  3',5'-Cyclic GMP --- CNGA1
  GRK7 -| 104554812 [RHO] (phosphorylation)
  104554812 [RHO] -> GNAT2/GNAT1/GNB1
  GNAT2/GNAT1/GNB1 -> PDE6B/PDE6G
  SAG -| 104554812 [RHO]
  RGS9 -| GNAT2/GNAT1/GNB1
  Magnesium cation --- GUCA1C group
  104554812 [RHO] --- 11-cis-Retinal
  Retinal --- 104554812 [RHO]
  3',5'-Cyclic GMP -+- CNGA1

Genes:
  104554812: green-sensitive opsin [K04250]
  GRK7 (104562868): G protein-coupled receptor kinase 7 [K00909; EC 2.7.11.14]
  SAG (104551684): S-arrestin [K19627]
  GNAT2 (104550068): guanine nucleotide-binding protein G(t) subunit alpha-2 [K04631]
  GNAT1 (104560735): LOW QUALITY PROTEIN: guanine nucleotide-binding protein G(t) subunit alpha-1 [K04631]
  GNB1 (104559831): guanine nucleotide-binding protein G(I)/G(S)/G(T) subunit beta-1 [K04536]
  RGS9 (104551738): regulator of G-protein signaling 9 [K13765]
  PDE6B (104562515): rod cGMP-specific 3',5'-cyclic phosphodiesterase subunit beta [K13756; EC 3.1.4.35]
  PDE6G (104555040): LOW QUALITY PROTEIN: retinal rod rhodopsin-sensitive cGMP 3',5'-cyclic phosphodiesterase subunit gamma-like [K13759]
  104556385: guanylyl cyclase-activating protein 1-like [K08328]
  GUCA1C (104558828): guanylyl cyclase-activating protein 1-like [K08328]
  GUCA1B (104560872): guanylyl cyclase-activating protein 2 [K08328]
  GUCA1A (104560873): guanylyl cyclase-activating protein 1 [K08328]
  SLC24A1 (104561723): sodium/potassium/calcium exchanger 1 [K13749]
  CALML4 (104549992): calmodulin-like protein 4 [K02183]
  CALM2 (104553129): calmodulin [K02183]
  104555353: calmodulin, striated muscle-like [K02183]
  CALM1 (104563365): LOW QUALITY PROTEIN: calmodulin-A-like [K02183]
  CNGA1 (104556568): cGMP-gated cation channel alpha-1 [K04948]
